GMP biosynthesis in Vibrio aquimaris

Class: Purine metabolism. Proteins placed by automatic annotation (unreviewed entries).

Sub-pathway: GMP from XMP (L-Gln route)
Step 1 of 1: GMP synthase (glutamine-hydrolyzing) (EC 6.3.5.2). Genes: guaA (FIV01_03170, A0A5P9CIQ7)
  XMP + L-glutamine + ATP + H2O = GMP + L-glutamate + AMP + diphosphate + 2 H(+) [RHEA:11680]
